Organism: Mycolicibacterium mucogenicum DSM 44124. Proteins placed by automatic annotation (unreviewed entries).

Member: glycerol-3-phosphate dehydrogenase [NAD(P)(+)] (EC 1.1.1.94); glycerol-3-phosphate dehydrogenase (NAD(+)) (EC 1.1.1.8). Genes: gpsA (C1S78_023510, A0A8H2JHW5), gpsA (C1S78_010755, A0A8H2JIH4)
  sn-glycerol 3-phosphate + NAD(+) = dihydroxyacetone phosphate + NADH + H(+) [RHEA:11092]
  sn-glycerol 3-phosphate + NADP(+) = dihydroxyacetone phosphate + NADPH + H(+) [RHEA:11096]

Pathway: glycerophospholipid metabolism (membrane lipid metabolism) in Mycolicibacterium mucogenicum DSM 44124.
